Organism: Streptomyces zinciresistens K42. Proteins placed by automatic annotation (unreviewed entries).

Sub-pathway: IMP from 5-formamido-1-(5-phospho-D-ribosyl)imidazole-4-carboxamide
Step 1 of 1: IMP cyclohydrolase (EC 3.5.4.10); phosphoribosylaminoimidazolecarboxamide formyltransferase (EC 2.1.2.3). Genes: purH (SZN_33526, G2GMF3)
  IMP + H2O = 5-formamido-1-(5-phospho-D-ribosyl)imidazole-4-carboxamide [RHEA:18445]
  (6R)-10-formyltetrahydrofolate + 5-amino-1-(5-phospho-beta-D-ribosyl)imidazole-4-carboxamide = 5-formamido-1-(5-phospho-D-ribosyl)imidazole-4-carboxamide + (6S)-5,6,7,8-tetrahydrofolate [RHEA:22192]

Sub-pathway: N(1)-(5-phospho-D-ribosyl)glycinamide from 5-phospho-alpha-D-ribose 1-diphosphate
Step 1 of 2: amidophosphoribosyltransferase (EC 2.4.2.14). Genes: purF (SZN_09001, G2G8I6)
  5-phospho-beta-D-ribosylamine + L-glutamate + diphosphate = 5-phospho-alpha-D-ribose 1-diphosphate + L-glutamine + H2O [RHEA:14905]
Step 2 of 2: phosphoribosylamine--glycine ligase (EC 6.3.4.13). Genes: purD (SZN_09081, G2G8K2)
  5-phospho-beta-D-ribosylamine + glycine + ATP = N(1)-(5-phospho-beta-D-ribosyl)glycinamide + ADP + phosphate + H(+) [RHEA:17453]

Sub-pathway: N(2)-formyl-N(1)-(5-phospho-D-ribosyl)glycinamide from N(1)-(5-phospho-D-ribosyl)glycinamide (10-formyl THF route)
Step 1 of 1: phosphoribosylglycinamide formyltransferase 1 (EC 2.1.2.2). Genes: purN (SZN_33531, G2GMF4)
  N(1)-(5-phospho-beta-D-ribosyl)glycinamide + (6R)-10-formyltetrahydrofolate = N(2)-formyl-N(1)-(5-phospho-beta-D-ribosyl)glycinamide + (6S)-5,6,7,8-tetrahydrofolate + H(+) [RHEA:15053]

Sub-pathway: 5-amino-1-(5-phospho-D-ribosyl)imidazole from N(2)-formyl-N(1)-(5-phospho-D-ribosyl)glycinamide
Step 1 of 2: phosphoribosylformylglycinamidine synthase (EC 6.3.5.3). Genes: purL (SZN_09026, G2G8J1), purS (SZN_09036, G2G8J3)
  N(2)-formyl-N(1)-(5-phospho-beta-D-ribosyl)glycinamide + L-glutamine + ATP + H2O = 2-formamido-N(1)-(5-O-phospho-beta-D-ribosyl)acetamidine + L-glutamate + ADP + phosphate + H(+) [RHEA:17129]
Step 1 of 2: phosphoribosylformylglycinamidine synthase (EC 6.3.5.3); glutaminase (EC 3.5.1.2). Genes: purQ (SZN_09031, G2G8J2)
  N(2)-formyl-N(1)-(5-phospho-beta-D-ribosyl)glycinamide + L-glutamine + ATP + H2O = 2-formamido-N(1)-(5-O-phospho-beta-D-ribosyl)acetamidine + L-glutamate + ADP + phosphate + H(+) [RHEA:17129]
  L-glutamine + H2O = L-glutamate + NH4(+) [RHEA:15889]
Step 2 of 2: phosphoribosylformylglycinamidine cyclo-ligase (EC 6.3.3.1). Genes: purM (SZN_08996, G2G8I5)
  2-formamido-N(1)-(5-O-phospho-beta-D-ribosyl)acetamidine + ATP = 5-amino-1-(5-phospho-beta-D-ribosyl)imidazole + ADP + phosphate + H(+) [RHEA:23032]

Sub-pathway: 5-amino-1-(5-phospho-D-ribosyl)imidazole-4-carboxylate from 5-amino-1-(5-phospho-D-ribosyl)imidazole (N5-CAIR route)
Step 1 of 2: 5-(carboxyamino)imidazole ribonucleotide synthase (EC 6.3.4.18). Genes: purK (SZN_30652, G2GKT7)
  5-amino-1-(5-phospho-beta-D-ribosyl)imidazole + hydrogencarbonate + ATP = 5-carboxyamino-1-(5-phospho-D-ribosyl)imidazole + ADP + phosphate + 2 H(+) [RHEA:19317]
Step 2 of 2: 5-(carboxyamino)imidazole ribonucleotide mutase (EC 5.4.99.18). Genes: purE (SZN_30647, G2GKT6)
  5-carboxyamino-1-(5-phospho-D-ribosyl)imidazole + H(+) = 5-amino-1-(5-phospho-D-ribosyl)imidazole-4-carboxylate [RHEA:13193]

Sub-pathway: 5-amino-1-(5-phospho-D-ribosyl)imidazole-4-carboxamide from 5-amino-1-(5-phospho-D-ribosyl)imidazole-4-carboxylate
Step 1 of 2: phosphoribosylaminoimidazolesuccinocarboxamide synthase (EC 6.3.2.6). Genes: SZN_06721 (G2G782), purC (SZN_09066, G2G8J9)
  5-amino-1-(5-phospho-D-ribosyl)imidazole-4-carboxylate + L-aspartate + ATP = (2S)-2-[5-amino-1-(5-phospho-beta-D-ribosyl)imidazole-4-carboxamido]succinate + ADP + phosphate + 2 H(+) [RHEA:22628]
Step 2 of 2: adenylosuccinate lyase (EC 4.3.2.2). Genes: SZN_16445 (G2GCR2)
  (2S)-2-[5-amino-1-(5-phospho-beta-D-ribosyl)imidazole-4-carboxamido]succinate = 5-amino-1-(5-phospho-beta-D-ribosyl)imidazole-4-carboxamide + fumarate [RHEA:23920]
  N(6)-(1,2-dicarboxyethyl)-AMP = fumarate + AMP [RHEA:16853]

Sub-pathway: formate from 10-formyl-5,6,7,8-tetrahydrofolate
Step 1 of 1: formyltetrahydrofolate deformylase (EC 3.5.1.10). Genes: purU (SZN_35997, G2GNU4)
  (6R)-10-formyltetrahydrofolate + H2O = (6S)-5,6,7,8-tetrahydrofolate + formate + H(+) [RHEA:19833]

Pathway: IMP biosynthesis via de novo pathway (purine metabolism) in Streptomyces zinciresistens K42.
